Organism: Setaria viridis
Source: PlantRegMap
Method: promoter motif matches that lie in conserved elements or pass the FunTFBS conservation filter

Targets with a functional binding site (FunTFBS) (11):
Sevir.1G370200, Sevir.8G143000, Sevir.2G070900, Sevir.3G230400, Sevir.2G322000, Sevir.8G029200, Sevir.3G199900, Sevir.9G037800, Sevir.3G371600, Sevir.5G179500, Sevir.6G152800

Targets with a motif in a conserved element (27):
Sevir.1G012800, Sevir.1G297800, Sevir.2G139500, Sevir.2G139600, Sevir.2G300000, Sevir.3G024700, Sevir.3G096000, Sevir.3G174200, Sevir.4G290700, Sevir.5G165800, Sevir.5G256000, Sevir.5G266800, Sevir.5G303600, Sevir.5G314200, Sevir.5G401500, Sevir.5G410700, Sevir.6G207500, Sevir.7G177100, Sevir.7G275900, Sevir.7G297500, Sevir.9G078200, Sevir.9G144900, Sevir.9G197900, Sevir.9G308600, Sevir.9G339700,
Sevir.9G382600, Sevir.9G561600

Regulon: Sevir.5G036900 targets
